Organism: Mycolicibacterium hassiacum DSM 44199. Proteins placed by automatic annotation (unreviewed entries).

Member. Genes: C731_2000 (K5BBH1)
  a CDP-1,2-diacyl-sn-glycerol + 1D-myo-inositol 3-phosphate = a 1,2-diacyl-sn-glycero-3-phospho-(1D-myo-inositol-3-phosphate) + CMP + H(+) [RHEA:60504]
  1,2-di-(9Z-octadecenoyl)-sn-glycero-3-cytidine-5'-diphosphate + 1D-myo-inositol 3-phosphate = 1,2-di-(9Z-octadecenoyl)-sn-glycero-3-phospho-(1D-myo-inositol-3-phosphate) + CMP + H(+) [RHEA:61216]

Pathway: phosphatidylinositol phosphate biosynthesis (phospholipid metabolism) in Mycolicibacterium hassiacum DSM 44199.
